Organism: Glycine max. PlantSEED functional roles with their genes and reactions; genes were assigned by protein similarity to curated Arabidopsis enzymes.

UTP--glucose-1-phosphate uridylyltransferase (EC 2.7.7.9)
  genes: Glyma.06G001900.1, Glyma.13G152500.1, Glyma.02G241100.1, Glyma.14G210700.1, Glyma.18G044400.1
  UTP + H+ + Glucose-1-phosphate <=> PPi + UDP-glucose
Enolase (EC 4.2.1.11)
  genes: Glyma.02G304200.1, Glyma.14G009600.1, Glyma.03G190500.1, Glyma.16G204600.1, Glyma.19G190900.1, Glyma.09G153900.1, Glyma.06G208200.1, Glyma.04G144300.1, Glyma.04G157000.1, Glyma.15G207600.1
  2-Phospho-D-glycerate <=> H2O + Phosphoenolpyruvate
Pyruvate kinase (EC 2.7.1.40)
  genes: Glyma.01G200200.1, Glyma.16G173100.1, Glyma.20G164500.1, Glyma.13G061000.1, Glyma.10G227800.1, Glyma.09G126300.1, Glyma.03G189700.1, Glyma.13G149800.1, Glyma.10G065000.1, Glyma.10G201100.1, Glyma.20G189300.1, Glyma.19G190100.1, Glyma.20G136200.1, Glyma.20G211200.1, Glyma.10G255100.1, Glyma.10G178900.1, Glyma.07G224800.1, Glyma.20G024800.1, Glyma.02G071000.1, Glyma.16G152300.1, Glyma.05G000700.1, Glyma.19G000700.1
  ATP + Pyruvate <=> ADP + Phosphoenolpyruvate + H+
L-lactate dehydrogenase (EC 1.1.1.27)
  genes: Glyma.01G210400.1, Glyma.17G140600.1, Glyma.05G058100.1
  NAD + L-Lactate <=> NADH + Pyruvate + H+
Pyruvate decarboxylase (EC 4.1.1.1)
  genes: Glyma.07G153100.1, Glyma.03G055100.1, Glyma.08G176600.1, Glyma.18G204200.1, Glyma.13G231700.1, Glyma.15G080800.1, Glyma.15G056400.1, Glyma.01G118000.1
  Pyruvate + H+ => CO2 + Acetaldehyde
Alcohol dehydrogenase (EC 1.1.1.1)
  genes: Glyma.15G059500.1, Glyma.13G255300.1, Glyma.08G145900.1, Glyma.05G187700.1, Glyma.14G221200.1, Glyma.17G260100.1, Glyma.10G262400.1, Glyma.20G128600.1, Glyma.01G020900.1, Glyma.16G096300.1, Glyma.08G275700.1, Glyma.09G201100.1, Glyma.18G177000.1, Glyma.08G280500.1, Glyma.09G201200.1, Glyma.01G021000.1, Glyma.06G122600.1, Glyma.14G121200.1, Glyma.04G213900.1, Glyma.04G240800.1, Glyma.13G035200.1, Glyma.14G156400.1
  NAD + Ethanol <=> NADH + H+ + Acetaldehyde
2,3-bisphosphoglycerate-dependent phosphoglycerate mutase (EC 5.4.2.11)
  genes: Glyma.13G087800.1, Glyma.14G170700.1, Glyma.06G105600.1, Glyma.08G138100.1, Glyma.05G180500.1, Glyma.08G144400.1, Glyma.04G104500.1
  2-Phospho-D-glycerate <=> 3-Phosphoglycerate
2,3-bisphosphoglycerate-independent phosphoglycerate mutase (EC 5.4.2.12)
  genes: Glyma.18G279400.1, Glyma.18G219100.1, Glyma.09G270500.1
  2-Phospho-D-glycerate <=> 3-Phosphoglycerate
Phosphoglycerate kinase (EC 2.7.2.3)
  genes: Glyma.15G261900.1, Glyma.08G165500.1, Glyma.15G262100.1, Glyma.08G165400.1
  ATP + 3-Phosphoglycerate <=> ADP + 1,3-Bisphospho-D-glycerate
NAD-dependent glyceraldehyde-3-phosphate dehydrogenase (EC 1.2.1.12)
  genes: Glyma.03G092700.1, Glyma.16G081400.1, Glyma.04G193500.1, Glyma.04G193400.1, Glyma.06G172700.1, Glyma.05G073100.1, Glyma.06G172600.1, Glyma.19G078300.1, Glyma.11G247600.1, Glyma.18G009700.1, Glyma.19G106800.1, Glyma.16G044900.1, Glyma.04G015900.1, Glyma.06G015900.1
  NAD + Phosphate + Glyceraldehyde3-phosphate <=> NADH + H+ + 1,3-Bisphospho-D-glycerate
Hexokinase (EC 2.7.1.1)
  genes: Glyma.01G226900.1, Glyma.11G015800.1, Glyma.11G095600.1, Glyma.12G021700.1, Glyma.01G007300.1, Glyma.08G033300.1, Glyma.01G007200.1, Glyma.05G226600.1, Glyma.07G015100.1, Glyma.08G200600.1, Glyma.07G124500.1
  ATP + beta-D-Glucose <=> ADP + H+ + beta-D-Glucose 6-phosphate
  ATP + MANNOSE <=> ADP + H+ + D-mannose-6-phosphate
  ATP + alpha-D-Galactose <=> ADP + H+ + D-Galactose 1-phosphate
  ATP + alpha-D-Glucose <=> ADP + H+ + alpha-D-Glucose 6-phosphate
  ATP + beta-D-Fructose <=> ADP + H+ + beta-D-Fructose 6-phosphate
Glucose-6-phosphate isomerase (EC 5.3.1.9)
  genes: Glyma.02G212600.1, Glyma.14G180500.1, Glyma.06G094300.1, Glyma.04G092400.1, Glyma.06G032500.1, Glyma.04G032600.1, Glyma.19G017200.1
  beta-D-Glucose 6-phosphate <=> D-fructose-6-phosphate
  alpha-D-Glucose 6-phosphate <=> beta-D-Fructose 6-phosphate
Fructose-bisphosphate aldolase class I (EC 4.1.2.13)
  genes: Glyma.11G111400.1, Glyma.04G008300.1, Glyma.12G037400.1, Glyma.11G111100.1, Glyma.20G122500.1, Glyma.10G268500.1, Glyma.12G153000.1, Glyma.02G303000.1, Glyma.14G010900.1, Glyma.13G151800.1, Glyma.02G222400.1, Glyma.10G066700.1, Glyma.03G191500.1, Glyma.14G189400.1
  beta-D-Fructose 1,6-bisphosphate <=> Glycerone-phosphate + Glyceraldehyde3-phosphate
  Sedoheptulose 1,7-bisphosphate <=> Glycerone-phosphate + D-Erythrose4-phosphate
Triosephosphate isomerase (EC 5.3.1.1)
  genes: Glyma.13G146200.1, Glyma.19G186000.1, Glyma.10G059500.1, Glyma.03G185800.1, Glyma.15G038100.1, Glyma.13G336200.1
  Glyceraldehyde3-phosphate <=> Glycerone-phosphate
Phosphoglucomutase (EC 5.4.2.2)
  genes: Glyma.05G237000.1, Glyma.08G044100.1, Glyma.20G153600.1, Glyma.10G241000.1
  Glucose-1-phosphate <=> alpha-D-Glucose 6-phosphate
Sugar-terminal-phosphatase (EC 3.1.3.9/ EC 3.1.3.58)
  genes: Glyma.01G202000.1, Glyma.16G093200.1, Glyma.11G040800.1, Glyma.01G201900.1, Glyma.11G040900.1, Glyma.17G192300.1, Glyma.14G144100.1
  H2O + alpha-D-Glucose 6-phosphate => Phosphate + alpha-D-Glucose
Sucrose-phosphate synthase (EC 2.4.1.14)
  genes: Glyma.18G108100.1, Glyma.08G308600.1, Glyma.14G029100.1, Glyma.13G161600.1, Glyma.17G109700.1, Glyma.04G110200.1, Glyma.06G323700.1
  UDP-glucose + beta-D-Fructose 6-phosphate <=> UDP + H+ + 6-Phosphosucrose
Sucrose-phosphate phosphatase (EC 3.1.3.24)
  genes: Glyma.10G086600.1, Glyma.10G120100.1, Glyma.20G070500.1
  H2O + 6-Phosphosucrose => Phosphate + Sucrose
Sucrose alpha-glucosidase, alkaline/neutral invertase (EC 3.2.1.26)
  genes: Glyma.20G095200.1, Glyma.03G230400.1, Glyma.17G037400.1, Glyma.10G145600.1, Glyma.19G227300.1, Glyma.07G236000.1, Glyma.08G143500.1, Glyma.05G185500.1, Glyma.20G177200.1, Glyma.10G214700.1, Glyma.06G005400.1, Glyma.04G005700.1
  H2O + Sucrose => alpha-D-Glucose + beta-D-Fructose
Fructokinase (EC 2.7.1.4)
  genes: Glyma.09G148900.1, Glyma.09G266300.1, Glyma.18G224400.1, Glyma.10G240800.1, Glyma.16G200600.1, Glyma.20G153900.1, Glyma.02G245800.1, Glyma.14G215900.1, Glyma.15G029800.1, Glyma.13G344500.1, Glyma.11G127200.1, Glyma.12G051800.1, Glyma.20G213300.1, Glyma.10G176900.1
  ATP + beta-D-Fructose <=> ADP + H+ + beta-D-Fructose 6-phosphate
6-phosphofructokinase (EC 2.7.1.11)
  genes: Glyma.01G024800.1, Glyma.08G280700.1, Glyma.18G145500.1, Glyma.07G269500.1, Glyma.10G194300.1, Glyma.05G224900.1, Glyma.07G126400.1, Glyma.08G031700.1, Glyma.01G005400.1, Glyma.04G086900.1, Glyma.07G014300.1, Glyma.08G199800.1, Glyma.06G088600.1, Glyma.13G353400.1, Glyma.15G020900.1
  ATP + beta-D-Fructose 6-phosphate <=> ADP + H+ + beta-D-Fructose 1,6-bisphosphate
Fructose-1,6-bisphosphatase, type I (EC 3.1.3.11)
  genes: Glyma.16G168000.1, Glyma.08G182300.1, Glyma.20G166400.1, Glyma.10G225400.1, Glyma.18G193600.1, Glyma.07G142700.1, Glyma.08G067500.1, Glyma.07G182300.1
  H2O + beta-D-Fructose 1,6-bisphosphate <=> Phosphate + beta-D-Fructose 6-phosphate
Sucrose synthase (EC 2.4.1.13)
  genes: Glyma.15G182600.1, Glyma.09G073600.1, Glyma.17G045800.1, Glyma.13G114000.1, Glyma.16G217200.1, Glyma.09G167000.1, Glyma.15G151000.1, Glyma.11G212700.1, Glyma.02G240400.1, Glyma.14G209900.1, Glyma.19G212800.1, Glyma.03G216300.1
  UDP-glucose + beta-D-Fructose <=> UDP + H+ + Sucrose

PlantSEED subsystem: Sucrose metabolism.
Class: Carbohydrates
MetaCyc pathways covered: sucrose degradation II (sucrose synthase); pyruvate fermentation to lactate; glycolysis II (from fructose 6-phosphate); pyruvate fermentation to ethanol II; sucrose degradation III (sucrose invertase); sucrose biosynthesis I (from photosynthesis)